A KEGG organism pathway
Organism: Sulfuriferula nivalis (Prokaryotes > Bacteria > Betaproteobacteria > Sulfuriferula)
Projected from a reference pathway through KEGG orthologs, so not all of it need apply to this organism.
Only part of this genome's gene assignments is listed here.

## Reactions
* Hexadecanoic acid <=> Palmitoyl-CoA. ATP + Hexadecanoic acid + CoA <=> AMP + Palmitoyl-CoA + Diphosphate (R01280, EC 6.2.1.3). Catalysed by long-chain-fatty-acid---CoA ligase: SFSGTM_11340.
* Acyl-carrier protein + Long-chain fatty acid <=> Long-chain acyl-[acyl-carrier protein]. ATP + Long-chain fatty acid + Acyl-carrier protein <=> AMP + Diphosphate + Long-chain acyl-[acyl-carrier protein] (R01406, EC 6.2.1.20). Catalysed by acyl-[acyl-carrier-protein]-phospholipid O-acyltransferase / long-chain-fatty-acid--[acyl-carrier-protein] ligase: aas (SFSGTM_24090).
* Oxidized rubredoxin => Reduced rubredoxin. 2 Reduced rubredoxin + NAD+ + H+ <=> 2 Oxidized rubredoxin + NADH (R02000, EC 1.18.1.1). Catalysed by rubredoxin---NAD+ reductase: SFSGTM_00780.

This pathway is Fatty acid degradation - Sulfuriferula nivalis.
KEGG pathway sniv00071
Class: Metabolism > Lipid metabolism

## Modules complete in this genome
* beta-Oxidation, acyl-CoA synthesis (M00086)
